UDP-alpha-D-glucuronate biosynthesis in Cryobacterium suzukii

Class: Nucleotide-sugar biosynthesis. Proteins placed by automatic annotation (unreviewed entries).

Sub-pathway: UDP-alpha-D-glucuronate from UDP-alpha-D-glucose
Step 1 of 1: UDP-glucose 6-dehydrogenase (EC 1.1.1.22). Genes: E3T39_12255 (A0A4R9AER5)
  UDP-alpha-D-glucose + 2 NAD(+) + H2O = UDP-alpha-D-glucuronate + 2 NADH + 3 H(+) [RHEA:23596]
